GMP biosynthesis in Tenacibaculum aiptasiae

Class: Purine metabolism. Proteins placed by automatic annotation (unreviewed entries).

Sub-pathway: GMP from XMP (L-Gln route)
Step 1 of 1: GMP synthase (glutamine-hydrolyzing) (EC 6.3.5.2). Genes: guaA (F7018_17365, A0A7J5A6V4)
  XMP + L-glutamine + ATP + H2O = GMP + L-glutamate + AMP + diphosphate + 2 H(+) [RHEA:11680]
